Organism: Mus musculus (translated from human by orthology)

Regulation collected from pathway and interaction resources:
Crk activates [this gene product] [Adhesome, CA1, Cui2007, DOMINO, HINT, HPRD, IntAct, KEGG, Lit-BM-17, NetPath, SIGNOR, SPIKE, Wang; PMID 10592173, 17474147, 17515907, 18835194, 19380743, 20697350, 7512734, 8621483, 8943292, 9122199, 9560161, 9591773, 33961781, 36720192, 7531694, 9564038, 11870224, 12054111, 19001122, 7806500]
Crkl (Crk-like protein) activates [this gene product] [Adhesome, BioGRID, Cui2007, HINT, HPRD, IntAct, NetPath, SPIKE, Wang; PMID 10339478, 10592173, 10753869, 10907644, 11167825, 11466412, 12671687, 16443220, 18835194, 8621483, 8978305, 9129019, 9311917, 9344843, 9374471, 9820532, 26496610, 33961781, 10926930, 8943292]
Hck (Tyrosine-protein kinase HCK) activates [this gene product] [HPRD, HPRD-phos, Lit-BM-17, PhosphoNetworks, PhosphoPoint, PhosphoSite, SIGNOR, dbPTM, iPTMnet, phosphoELM; PMID 10318861, 12734187, 14551197, 15320955, 18957052, 20581864, 21876762, 24396067, 28273099, 28790195, 30567575, 32296045]
Src (Proto-oncogene tyrosine-protein kinase Src) activates [this gene product] [Adhesome, BEL-Large-Corpus, Cui2007, DOMINO, HPRD, PhosphoSite, SIGNOR, SPIKE, Wang, iPTMnet, phosphoELM; PMID 10318861, 12734187, 14551197, 15320955, 17474147, 15212693]
Abl1 (Tyrosine-protein kinase ABL1) activates [this gene product] [Adhesome, DOMINO, HINT, HPRD, IntAct, Lit-BM-17, PhosphoSite, SIGNOR, SPIKE, iPTMnet, phosphoELM; PMID 16443220, 17474147, 20581864, 20841568]
Bcar1 (Breast cancer anti-estrogen resistance protein 1) activates [this gene product] [Adhesome, Cui2007, HPRD, Wang; PMID 9748234]
Fyn (Tyrosine-protein kinase Fyn) activates [this gene product] [Adhesome, DOMINO, SPIKE, Wang; PMID 17474147]
Myc (Myc proto-oncogene protein) inhibits [this gene product] [SPIKE; PMID 17093053]
Signalling regulators without a cited paper, each activates [this gene product]: Cdh1 [KEGG]; Gab1, Hgf, Lrp8, Met, Ptk2, Reln, Vldlr, Yes1 [Wang]
Signalling regulators without a cited paper, each acts on [this gene product]: Pdgfra [PhosphoPoint]
Ar (Androgen receptor) regulates transcription of [this gene product] [HTRIdb; PMID 20610535]
Foxp3 (Forkhead box protein P3) regulates transcription of [this gene product] [HTRIdb; PMID 20554955]
Phosphorylation at Tyr514 by Hck [HPRD, KEA, PhosphoSite, SIGNOR, dbPTM, phosphoELM; PMID 10318861, 12734187, 14551197, 15320955, 24396067]; Src [BEL-Large-Corpus, KEA, PhosphoSite, SIGNOR, phosphoELM; PMID 10318861, 12734187, 14551197, 15320955, 15212693]; Abl1 [PhosphoSite, SIGNOR; PMID 20581864]
Binding partners, no direction known: Cbl [Adhesome, KEGG, Wang; PMID 10592173, 10608804, 18835194]; Egfr [HINT, Lit-BM-17; PMID 24658140, 25402006]; Grb2 [Adhesome, DOMINO, HINT, HPRD, IntAct, Lit-BM-17, NetPath, SPIKE, Wang; PMID 20936779, 7512734, 8621483, 8631894, 8943292, 17474147]; Hras [Adhesome, HPRD; PMID 10514505]; Nck1 [DOMINO, SPIKE; PMID 17474147]; Nedd9 [Adhesome, HPRD, NetPath, SPIKE, Wang; PMID 9497377, 9498705]; Pik3r1 [DOMINO, SPIKE; PMID 17474147]; Shc1 [Adhesome, HPRD, NetPath, SPIKE, Wang; PMID 8621483, 9344843, 9110989]

Target: Rapgef1
Identifier: Q91ZZ2